Organism: Sphingobium lactosutens DS20. Proteins placed by automatic annotation (unreviewed entries).

Member: glucosamine-1-phosphate N-acetyltransferase (EC 2.3.1.157); UDP-N-acetylglucosamine diphosphorylase (EC 2.7.7.23). Genes: glmU (RLDS_26015, T0HFL5)
  alpha-D-glucosamine 1-phosphate + acetyl-CoA = N-acetyl-alpha-D-glucosamine 1-phosphate + CoA + H(+) [RHEA:13725]
  N-acetyl-alpha-D-glucosamine 1-phosphate + UTP + H(+) = UDP-N-acetyl-alpha-D-glucosamine + diphosphate [RHEA:13509]

Pathway: LPS lipid A biosynthesis (bacterial outer membrane biogenesis) in Sphingobium lactosutens DS20.
